Pathway: Inositol phosphate metabolism - Mucilaginibacter ginsenosidivorax
KEGG pathway mgk00562
Organism: Mucilaginibacter ginsenosidivorax (Prokaryotes > Bacteria > Bacteroidota > Mucilaginibacter)
The steps and any description are KEGG's general ones. This genome's genes are matched to them by orthology.
Class: Metabolism > Carbohydrate metabolism

[Reactions]
- 1D-myo-Inositol 3-phosphate => myo-Inositol. 1D-myo-Inositol 3-phosphate + H2O <=> myo-Inositol + Orthophosphate (R01187, EC 3.1.3.25). Catalysed by myo-inositol-1(or 4)-monophosphatase: FSB76_00790.
- 1-Phosphatidyl-D-myo-inositol => Inositol 1-phosphate. 1-Phosphatidyl-D-myo-inositol + H2O <=> Inositol 1-phosphate + 1,2-Diacyl-sn-glycerol (R03332, EC 3.1.4.3). Catalysed by phospholipase C: FSB76_24870.
- Inositol 1-phosphate => myo-Inositol. Inositol 1-phosphate + H2O <=> myo-Inositol + Orthophosphate (R01185, EC 3.1.3.25). Catalysed by myo-inositol-1(or 4)-monophosphatase: FSB76_00790.
- Glycerone phosphate => D-Glyceraldehyde 3-phosphate. D-Glyceraldehyde 3-phosphate <=> Glycerone phosphate (R01015, EC 5.3.1.1). Catalysed by triosephosphate isomerase (TIM): FSB76_28715.
- myo-Inositol => D-Glucuronate. myo-Inositol + Oxygen <=> D-Glucuronate + H2O (R01184, EC 1.13.99.1). Catalysed by inositol oxygenase: FSB76_10385.
- myo-Inositol 4-phosphate => myo-Inositol. myo-Inositol 4-phosphate + H2O <=> myo-Inositol + Orthophosphate (R01186, EC 3.1.3.25). Catalysed by myo-inositol-1(or 4)-monophosphatase: FSB76_00790.
- 1D-myo-Inositol 1,3,4,5-tetrakisphosphate => D-myo-Inositol 1,4,5-trisphosphate. 1D-myo-Inositol 1,3,4,5-tetrakisphosphate + H2O <=> D-myo-Inositol 1,4,5-trisphosphate + Orthophosphate (R03434, EC 3.1.3.62). Catalysed by multiple inositol-polyphosphate phosphatase / 2,3-bisphosphoglycerate 3-phosphatase: FSB76_06585.
- D-Glucose 6-phosphate <=> 1D-myo-Inositol 3-phosphate (R07324, EC 5.5.1.4). Catalysed by myo-inositol-1-phosphate synthase: FSB76_21445.
